Organism: Zea mays Ms71
Source: MaizeGDB_E2P2_Ms71 E2P2 pathway table (computationally predicted pathway/genome database)

Steps:
1. a plant soluble heteroglycan + maltose <=> a plant soluble heteroglycan + D-glucopyranose (EC 2.4.1.25)
   enzyme: 4-alpha-glucanotransferase, encoded by Zm00035ab198850, Zm00035ab256330, Zm00035ab281780, Zm00035ab308550, Zm00035ab341290, Zm00035ab343240, Zm00035ab377020, Zm00035ab377030
2. D-glucopyranose + ATP => D-glucopyranose 6-phosphate + ADP + H+ (EC 2.7.1.1, 2.7.1.2)
   enzyme: hexokinase, encoded by Zm00035ab078900, Zm00035ab115940, Zm00035ab124720, Zm00035ab146070, Zm00035ab158650, Zm00035ab159580, Zm00035ab294500, Zm00035ab296090, Zm00035ab304900, Zm00035ab367110, Zm00035ab377060, Zm00035ab397020, Zm00035ab443800
3. D-glucopyranose 6-phosphate <=> α-D-glucopyranose 1-phosphate (EC 5.4.2.2)
   enzyme: phosphoglucomutase (alpha-D-glucose-1,6-bisphosphate-dependent), encoded by Zm00035ab056530, Zm00035ab164880, Zm00035ab223300, Zm00035ab275230, Zm00035ab275240, Zm00035ab284880, Zm00035ab284950, Zm00035ab317990, Zm00035ab321120, Zm00035ab365440, Zm00035ab379890
4. a plant soluble heteroglycan + phosphate => a plant soluble heteroglycan + α-D-glucopyranose 1-phosphate (EC 2.4.1.1)
   enzyme: glycogen phosphorylase, encoded by Zm00035ab059400, Zm00035ab152250, Zm00035ab456330
   follows step 1
5. α-D-glucopyranose 1-phosphate + UTP + H+ <=> UDP-α-D-glucose + diphosphate (EC 2.7.7.64, 2.7.7.9)
   enzyme: UTP-monosaccharide-1-phosphate uridylyltransferase, encoded by Zm00035ab222760, Zm00035ab234300, Zm00035ab239830, Zm00035ab245220, Zm00035ab283270, Zm00035ab389310
   follows step 3
6. α-D-glucose 6-phosphate <=> β-D-fructofuranose 6-phosphate (EC 5.3.1.9)
   enzyme: glucose-6-phosphate isomerase, encoded by Zm00035ab060690, Zm00035ab066040, Zm00035ab103450, Zm00035ab328220
   follows step 2
7. UDP-α-D-glucose + β-D-fructofuranose 6-phosphate => sucrose 6F-phosphate + UDP + H+ (EC 2.4.1.14)
   enzyme: sucrose-phosphate synthase, encoded by Zm00035ab098850, Zm00035ab147790, Zm00035ab173200, Zm00035ab182570, Zm00035ab242380, Zm00035ab285710, Zm00035ab378270, Zm00035ab401340
   follows step 5
8. sucrose 6F-phosphate + H2O => sucrose + phosphate (EC 3.1.3.24)
   enzyme: sucrose-phosphate phosphatase, encoded by Zm00035ab364750, Zm00035ab434370

Genes (55): Zm00035ab198850, Zm00035ab256330, Zm00035ab281780, Zm00035ab308550, Zm00035ab341290, Zm00035ab343240, Zm00035ab377020, Zm00035ab377030, Zm00035ab078900, Zm00035ab115940, Zm00035ab124720, Zm00035ab146070, Zm00035ab158650, Zm00035ab159580, Zm00035ab294500, Zm00035ab296090, Zm00035ab304900, Zm00035ab367110, Zm00035ab377060, Zm00035ab397020, Zm00035ab443800, Zm00035ab056530, Zm00035ab164880, Zm00035ab223300, Zm00035ab275230, Zm00035ab275240, Zm00035ab284880, Zm00035ab284950, Zm00035ab317990, Zm00035ab321120, Zm00035ab365440, Zm00035ab379890, Zm00035ab059400, Zm00035ab152250, Zm00035ab456330, Zm00035ab222760, Zm00035ab234300, Zm00035ab239830, Zm00035ab245220, Zm00035ab283270, Zm00035ab389310, Zm00035ab060690, Zm00035ab066040, Zm00035ab103450, Zm00035ab328220, Zm00035ab098850, Zm00035ab147790, Zm00035ab173200, Zm00035ab182570, Zm00035ab242380, Zm00035ab285710, Zm00035ab378270, Zm00035ab401340, Zm00035ab364750, Zm00035ab434370

Pathway name: sucrose biosynthesis II

Identifier: PWY-7238
Synonyms: sucrose biosynthesis II (from starch degradation intermediates); sucrose biosynthesis II (plant cytosol)
Pathway class: Sucrose Biosynthesis
Linked pathways: maltose -> TRANS-RXN-239 -> starch degradation II; D-glucopyranose -> starch degradation II -> glucose [in] => glucose [out]
Expected taxonomic range: Viridiplantae
Evidence in the reference record: experimental
References: PMID 16661543, 17080591, 20696445, 14996213, 23393426, 16640603, 16980562

Summary (from the reference record of this pathway):
General Background Sucrose is an important disaccharide in plants and plays a major role in moving carbon through the plant via the phloem from "source" tissues such as photosynthesizing leaves to "sink" tissues such as roots [PMID 23393426]. In the light, triose phosphate, the product of photosynthetic carbon fixation, is transported from the chloroplast into the cytoplasm where it is transformed to hexose phosphate by enzymes of the gluconeogenesis pathway. These hexoses are then used in sucrose biosynthesis. However, as shown in this pathway, sucrose is also produced from the degradation of starch reserves using maltose and β-D-glucopyranose exported from the chloroplast [PMID 23393426]. About This Pathway During starch breakdown in the chloroplast, maltose and β-D-glucopyranose are liberated through a cascade of different enzymatic reactions. maltose can then be transported to the cytosol via MEX1 while β-D-glucopyranose can be transported by pGlcT. In the cytosol, the maltose is used by DPE2 to attach glucosyl units to the poorly defined class of compounds referred to as Soluble HeteroGlycans (SHG). This liberates one glucose directly, but PHS2 can also liberate the deposited glucose from SHG in the form of α-D-glucopyranose 1-phosphate [PMID 16980562, 23393426, 16640603]. This can then be used in a series of reactions shared with the other sucrose biosynthesis pathway. Namely, α-D-glucopyranose 1-phosphate can be converted to UDP-α-D-glucose and then sucrose via a sucrose 6F-phosphate intermediate. Meanwhile, the β-D-glucopyranose derived from starch degradation can be converted to β-D-glucose 6-phosphate vias the activity of cytosolic hexokinase. This product can also then be funneled toward the production of α-D-glucopyranose 1-phosphate via the activity of a phosphoglucomutase. There is another enzyme that can form sucrose - EC 2.4.1.13, sucrose synthase. However, the name of this latter enzyme is misleading, since it has been shown that under most physiological conditions it catalyzes a sucrose cleavage reaction, and is thus involved in sucrose degradation (see sucrose degradation II (sucrose synthase)).
